Pathway: Benzoate degradation - Hylemonella gracilis
KEGG pathway hgr00362
Organism: Hylemonella gracilis (Prokaryotes > Bacteria > Betaproteobacteria > Hylemonella)
Derived from the reference map by orthology, which does not show that the pathway is active here.
Class: Metabolism > Xenobiotics biodegradation and metabolism

Reactions
  Cyclohexane-1-carboxylate => trans-4-Hydroxycyclohexanecarboxylate. Cyclohexane-1-carboxylate + 2 Reduced ferredoxin + Oxygen + 2 H+ <=> trans-4-Hydroxycyclohexanecarboxylate + 2 Oxidized ferredoxin + H2O (R13327, EC 1.14.15.40). Catalysed by 3-phenylpropionate/trans-cinnamate dioxygenase ferredoxin reductase component: DW355_02615; ferredoxin, 2Fe-2S: DW355_02620, fdx (DW355_11550).
  2-Hydroxy-2,4-pentadienoate => 4-Hydroxy-2-oxopentanoate. 2-Hydroxy-2,4-pentadienoate + H2O <=> 4-Hydroxy-2-oxopentanoate (R02601, EC 4.2.1.80). Catalysed by 2-keto-4-pentenoate hydratase: DW355_09030.
  2-Hydroxymuconate <=> gamma-Oxalocrotonate (R03966, EC 5.3.2.6). Catalysed by 4-oxalocrotonate tautomerase: DW355_10925, DW355_16490.
  Benzene-1,2,4-triol => 3-Hydroxy-cis,cis-muconate. Benzene-1,2,4-triol + Oxygen <=> 3-Hydroxy-cis,cis-muconate (R04061, EC 1.13.11.37). Catalysed by hydroxyquinol 1,2-dioxygenase: DW355_00985, DW355_05010.
  2-Maleylacetate => 3-Oxoadipate. 3-Oxoadipate + NAD+ <=> 2-Maleylacetate + NADH + H+ (R02988, EC 1.3.1.32). Catalysed by maleylacetate reductase: DW355_01005.
  3-Oxoadipate => 3-Oxoadipyl-CoA. Succinyl-CoA + 3-Oxoadipate <=> Succinate + 3-Oxoadipyl-CoA (R02990, EC 2.8.3.6). Catalysed by 3-oxoadipate CoA-transferase, alpha subunit: DW355_01025; 3-oxoadipate CoA-transferase, beta subunit: DW355_01020.
  3-Oxoadipyl-CoA => Succinyl-CoA + Acetyl-CoA. Succinyl-CoA + Acetyl-CoA <=> CoA + 3-Oxoadipyl-CoA (R00829, EC 2.3.1.16, 2.3.1.174). Catalysed by acetyl-CoA acyltransferase: DW355_06185; 3-oxoadipyl-CoA thiolase: pcaF (DW355_01015).
  2-Maleylacetate => 3-Oxoadipate. 3-Oxoadipate + NADP+ <=> 2-Maleylacetate + NADPH + H+ (R02989, EC 1.3.1.32). Catalysed by maleylacetate reductase: DW355_01005.
  3,4-Dihydroxybenzoate => 4-Carboxy-2-hydroxymuconate semialdehyde. 3,4-Dihydroxybenzoate + Oxygen <=> 4-Carboxy-2-hydroxymuconate semialdehyde (R01632, EC 1.13.11.8). Catalysed by protocatechuate 4,5-dioxygenase, alpha chain: ligA (DW355_09710), DW355_11090; protocatechuate 4,5-dioxygenase, beta chain: DW355_09715, DW355_11085.
  Parapyruvate => Pyruvate. Parapyruvate <=> 2 Pyruvate (R00008, EC 4.1.3.17). Catalysed by 4-hydroxy-4-methyl-2-oxoglutarate aldolase: ligK (DW355_09695).
  4-Hydroxybenzoate <=> 3,4-Dihydroxybenzoate. 4-Hydroxybenzoate + Oxygen + NADPH + H+ <=> 3,4-Dihydroxybenzoate + NADP+ + H2O (R01298, EC 1.14.13.2). Catalysed by p-hydroxybenzoate 3-monooxygenase: pobA (DW355_12955).
  4-Hydroxybenzoyl-CoA => 4-Hydroxybenzoate. 4-Hydroxybenzoyl-CoA + H2O <=> 4-Hydroxybenzoate + CoA (R01301, EC 3.1.2.23). Catalysed by 4-hydroxybenzoyl-CoA thioesterase: DW355_07160.
  3-Hydroxypimeloyl-CoA => 3-Oxopimeloyl-CoA. 3-Hydroxypimeloyl-CoA + NAD+ <=> 3-Oxopimeloyl-CoA + NADH + H+ (R05305, EC 1.1.1.35). Catalysed by 3-hydroxyacyl-CoA dehydrogenase: DW355_06175, DW355_12785.
  3-Oxopimeloyl-CoA => Glutaryl-CoA. 3-Oxopimeloyl-CoA + CoA <=> Glutaryl-CoA + Acetyl-CoA (R05586, EC 2.3.1.16). Catalysed by acetyl-CoA acyltransferase: DW355_06185.
  (S)-3-Hydroxybutanoyl-CoA => Acetoacetyl-CoA. (S)-3-Hydroxybutanoyl-CoA + NADP+ <=> Acetoacetyl-CoA + NADPH + H+ (R01976, EC 1.1.1.157). Catalysed by 3-hydroxybutyryl-CoA dehydrogenase: DW355_04475, DW355_10330.
  Acetoacetyl-CoA => Acetyl-CoA. 2 Acetyl-CoA <=> CoA + Acetoacetyl-CoA (R00238, EC 2.3.1.16, 2.3.1.9). Catalysed by acetyl-CoA C-acetyltransferase: DW355_05030, DW355_12780; acetyl-CoA acyltransferase: DW355_06185.
  3-Hydroxybenzoate => 3,4-Dihydroxybenzoate. 3-Hydroxybenzoate + Oxygen + NADPH + H+ <=> 3,4-Dihydroxybenzoate + NADP+ + H2O (R01628, EC 1.14.13.23). Catalysed by 3-hydroxybenzoate 4-monooxygenase: DW355_10060.
  2-Hydroxy-2-hydropyrone-4,6-dicarboxylate => 2-Pyrone-4,6-dicarboxylate. 2-Hydroxy-2-hydropyrone-4,6-dicarboxylate + NAD+ <=> 2-Pyrone-4,6-dicarboxylate + NADH + H+ (R04278, EC 1.1.1.312). Catalysed by 2-hydroxy-4-carboxymuconate semialdehyde hemiacetal dehydrogenase: DW355_09720.
  2-Pyrone-4,6-dicarboxylate => (1E)-4-Oxobut-1-ene-1,2,4-tricarboxylate. 2-Pyrone-4,6-dicarboxylate + H2O <=> (1E)-4-Oxobut-1-ene-1,2,4-tricarboxylate (R04277, EC 3.1.1.57). Catalysed by 2-pyrone-4,6-dicarboxylate lactonase: DW355_02315, DW355_09705.
  (1E)-4-Oxobut-1-ene-1,2,4-tricarboxylate => 4-Carboxy-4-hydroxy-2-oxoadipate. 4-Carboxy-4-hydroxy-2-oxoadipate <=> (1E)-4-Oxobut-1-ene-1,2,4-tricarboxylate + H2O (R04478, EC 4.2.1.83). Catalysed by 4-oxalmesaconate hydratase: DW355_09690.
  4-Carboxy-4-hydroxy-2-oxoadipate <=> Oxaloacetate + Pyruvate (R00350, EC 4.1.3.17). Catalysed by 4-hydroxy-4-methyl-2-oxoglutarate aldolase: ligK.
  2-Hydroxy-2-hydropyrone-4,6-dicarboxylate => 2-Pyrone-4,6-dicarboxylate. 2-Hydroxy-2-hydropyrone-4,6-dicarboxylate + NADP+ <=> 2-Pyrone-4,6-dicarboxylate + NADPH + H+ (R04279, EC 1.1.1.312). Catalysed by 2-hydroxy-4-carboxymuconate semialdehyde hemiacetal dehydrogenase: DW355_09720.
